Organism: Desulfonatronospira thiodismutans ASO3-1. Proteins placed by automatic annotation (unreviewed entries).

Sub-pathway: UDP from UMP (UMPK route)
Step 1 of 1: UMP kinase (EC 2.7.4.22). Genes: pyrH (Dthio_PD2390, D6SQH2)
  UMP + ATP = UDP + ADP [RHEA:24400]

Sub-pathway: CTP from UDP
Step 2 of 2: CTP synthase (glutamine hydrolyzing) (EC 6.3.4.2). Genes: pyrG (Dthio_PD0948, D6SSE7)
  UTP + L-glutamine + ATP + H2O = CTP + L-glutamate + ADP + phosphate + 2 H(+) [RHEA:26426]
  UTP + NH4(+) + ATP = CTP + ADP + phosphate + 2 H(+) [RHEA:16597]
  L-glutamine + H2O = L-glutamate + NH4(+) [RHEA:15889]

Pathway: CTP biosynthesis via de novo pathway (pyrimidine metabolism) in Desulfonatronospira thiodismutans ASO3-1.
